# Lipid metabolism > lipid A biosynthesis > lipid-A-disaccharide synthase (LpxB)

Organism: Zostera marina
Source: MapMan bin assignment (PLAZA 5.0)

Genes assigned to this bin (1):
- Zosma04g21190

Identifier: 5.6.4
Parent bin: Lipid metabolism > lipid A biosynthesis
